Organism: Cohnella endophytica. Proteins placed by automatic annotation (unreviewed entries).

Member: glucosamine-1-phosphate N-acetyltransferase (EC 2.3.1.157); UDP-N-acetylglucosamine diphosphorylase (EC 2.7.7.23). Genes: glmU (D7Z26_25670, A0A494X512)
  alpha-D-glucosamine 1-phosphate + acetyl-CoA = N-acetyl-alpha-D-glucosamine 1-phosphate + CoA + H(+) [RHEA:13725]
  N-acetyl-alpha-D-glucosamine 1-phosphate + UTP + H(+) = UDP-N-acetyl-alpha-D-glucosamine + diphosphate [RHEA:13509]

Pathway: LPS lipid A biosynthesis (bacterial outer membrane biogenesis) in Cohnella endophytica.
